Organism: Streptomyces sparsogenes DSM 40356. Proteins placed by automatic annotation (unreviewed entries).

Sub-pathway: L-homocysteine from S-adenosyl-L-homocysteine
Step 1 of 1: adenosylhomocysteinase (EC 3.13.2.1). Genes: ahcY (SPAR_40217, A0A1R1S614)
  S-adenosyl-L-homocysteine + H2O = L-homocysteine + adenosine [RHEA:21708]

Pathway: L-homocysteine biosynthesis (amino-acid biosynthesis) in Streptomyces sparsogenes DSM 40356.
